# Purine metabolism - Streptococcus canis
KEGG pathway scai00230
Organism: Streptococcus canis (Prokaryotes > Bacteria > Bacilli > Streptococcus)
Projected from a reference pathway through KEGG orthologs, so not all of it need apply to this organism.
Class: Metabolism > Nucleotide metabolism

De novo purine biosynthesis, PRPP + glutamine => IMP (module M00048, complete in this genome):
1. 5-Phospho-alpha-D-ribose 1-diphosphate + L-Glutamine => 5-Phosphoribosylamine. 5-Phosphoribosylamine + Diphosphate + L-Glutamate <=> L-Glutamine + 5-Phospho-alpha-D-ribose 1-diphosphate + H2O (R01072, EC 2.4.2.14). Catalysed by amidophosphoribosyltransferase: purF (NCTC12191_00538).
2. 5-Phosphoribosylamine => 5'-Phosphoribosylglycinamide. ATP + 5-Phosphoribosylamine + Glycine <=> ADP + Orthophosphate + 5'-Phosphoribosylglycinamide (R04144, EC 6.3.4.13). Catalysed by phosphoribosylamine---glycine ligase: purD (NCTC12191_00533).
3. 5'-Phosphoribosylglycinamide => 5'-Phosphoribosyl-N-formylglycinamide. 10-Formyltetrahydrofolate + 5'-Phosphoribosylglycinamide <=> Tetrahydrofolate + 5'-Phosphoribosyl-N-formylglycinamide (R04325, EC 2.1.2.2). Catalysed by phosphoribosylglycinamide formyltransferase 1: purN (NCTC12191_00536).
4. 5'-Phosphoribosyl-N-formylglycinamide => 2-(Formamido)-N1-(5'-phosphoribosyl)acetamidine. ATP + 5'-Phosphoribosyl-N-formylglycinamide + L-Glutamine + H2O <=> ADP + Orthophosphate + 2-(Formamido)-N1-(5'-phosphoribosyl)acetamidine + L-Glutamate (R04463, EC 6.3.5.3). Catalysed by phosphoribosylformylglycinamidine synthase: purL (NCTC12191_00539).
5. 2-(Formamido)-N1-(5'-phosphoribosyl)acetamidine => Aminoimidazole ribotide. ATP + 2-(Formamido)-N1-(5'-phosphoribosyl)acetamidine <=> ADP + Orthophosphate + Aminoimidazole ribotide (R04208, EC 6.3.3.1). Catalysed by phosphoribosylformylglycinamidine cyclo-ligase: purM (NCTC12191_00537).
6. Aminoimidazole ribotide => 5-Carboxyamino-1-(5-phospho-D-ribosyl)imidazole. ATP + Aminoimidazole ribotide + HCO3- <=> ADP + Orthophosphate + 5-Carboxyamino-1-(5-phospho-D-ribosyl)imidazole (R07404, EC 6.3.4.18). Catalysed by 5-(carboxyamino)imidazole ribonucleotide synthase: purK (NCTC12191_00531).
7. 5-Carboxyamino-1-(5-phospho-D-ribosyl)imidazole <=> 1-(5-Phospho-D-ribosyl)-5-amino-4-imidazolecarboxylate (R07405, EC 5.4.99.18). Catalysed by 5-(carboxyamino)imidazole ribonucleotide mutase: purE (NCTC12191_00532).
8. 1-(5-Phospho-D-ribosyl)-5-amino-4-imidazolecarboxylate <=> 1-(5'-Phosphoribosyl)-5-amino-4-(N-succinocarboxamide)-imidazole. ATP + 1-(5-Phospho-D-ribosyl)-5-amino-4-imidazolecarboxylate + L-Aspartate <=> ADP + Orthophosphate + 1-(5'-Phosphoribosyl)-5-amino-4-(N-succinocarboxamide)-imidazole (R04591, EC 6.3.2.6). Catalysed by phosphoribosylaminoimidazole-succinocarboxamide synthase: purC (NCTC12191_00540).
9. 1-(5'-Phosphoribosyl)-5-amino-4-(N-succinocarboxamide)-imidazole <=> 1-(5'-Phosphoribosyl)-5-amino-4-imidazolecarboxamide. 1-(5'-Phosphoribosyl)-5-amino-4-(N-succinocarboxamide)-imidazole <=> Fumarate + 1-(5'-Phosphoribosyl)-5-amino-4-imidazolecarboxamide (R04559, EC 4.3.2.2). Catalysed by adenylosuccinate lyase: purB (NCTC12191_00530).
10. 1-(5'-Phosphoribosyl)-5-amino-4-imidazolecarboxamide => 1-(5'-Phosphoribosyl)-5-formamido-4-imidazolecarboxamide. 10-Formyltetrahydrofolate + 1-(5'-Phosphoribosyl)-5-amino-4-imidazolecarboxamide <=> Tetrahydrofolate + 1-(5'-Phosphoribosyl)-5-formamido-4-imidazolecarboxamide (R04560, EC 2.1.2.3). Catalysed by phosphoribosylaminoimidazolecarboxamide formyltransferase / IMP cyclohydrolase: purH (NCTC12191_00535).
11. 1-(5'-Phosphoribosyl)-5-formamido-4-imidazolecarboxamide <=> IMP. IMP + H2O <=> 1-(5'-Phosphoribosyl)-5-formamido-4-imidazolecarboxamide (R01127, EC 3.5.4.10). Catalysed by phosphoribosylaminoimidazolecarboxamide formyltransferase / IMP cyclohydrolase: purH.

Guanine ribonucleotide biosynthesis, IMP => GDP,GTP (module M00050, complete in this genome):
1. IMP => Xanthosine 5'-phosphate. IMP + NAD+ + H2O <=> Xanthosine 5'-phosphate + NADH + H+ (R01130, EC 1.1.1.205). Catalysed by IMP dehydrogenase: guaB (NCTC12191_00614).
2. Xanthosine 5'-phosphate => GMP. ATP + Xanthosine 5'-phosphate + Ammonia <=> AMP + Diphosphate + GMP (R01230, EC 6.3.5.2). Catalysed by GMP synthase (glutamine-hydrolysing): guaA (NCTC12191_01584). Alternatively: ATP + Xanthosine 5'-phosphate + L-Glutamine + H2O <=> AMP + Diphosphate + GMP + L-Glutamate (R01231, EC 6.3.5.2). Catalysed by GMP synthase (glutamine-hydrolysing): guaA.
3. GMP <=> GDP. ATP + GMP <=> ADP + GDP (R00332, EC 2.7.4.8). Catalysed by guanylate kinase: gmk (NCTC12191_01114).
4. GDP <=> GTP. ATP + GDP <=> ADP + GTP (R00330, EC 2.7.4.6). Catalysed by nucleoside-diphosphate kinase: ndk (NCTC12191_01783).

Adenine ribonucleotide biosynthesis, IMP => ADP,ATP (module M00049, complete in this genome):
1. IMP => N6-(1,2-Dicarboxyethyl)-AMP. GTP + IMP + L-Aspartate <=> GDP + Orthophosphate + N6-(1,2-Dicarboxyethyl)-AMP (R01135, EC 6.3.4.4). Catalysed by adenylosuccinate synthase: purA (NCTC12191_00367).
2. N6-(1,2-Dicarboxyethyl)-AMP => AMP. N6-(1,2-Dicarboxyethyl)-AMP <=> Fumarate + AMP (R01083, EC 4.3.2.2). Catalysed by adenylosuccinate lyase: purB.
3. AMP <=> ADP. ATP + AMP <=> 2 ADP (R00127, EC 2.7.4.3). Catalysed by adenylate kinase: adk (NCTC12191_00495).
4. ADP <=> ATP. ATP + NDP <=> ADP + Nucleoside triphosphate (R00331, EC 2.7.4.6). Catalysed by nucleoside-diphosphate kinase: ndk.

Deoxyribonucleotide biosynthesis, ADP/GDP/CDP/UDP => dATP/dGTP/dCTP/dUTP (module M00053, complete in this genome):
1. ADP => dADP. dADP + Thioredoxin disulfide + H2O <=> Thioredoxin + ADP (R02017, EC 1.17.4.1). Catalysed by ribonucleoside-diphosphate reductase alpha chain: nrdE1 (NCTC12191_00088), nrdE.2 (NCTC12191_01315); ribonucleoside-diphosphate reductase beta chain: nrdF1_1 (NCTC12191_00090), nrdF1_2 (NCTC12191_01314).
2. dADP <=> dATP. ATP + dADP <=> ADP + dATP (R01137, EC 2.7.4.6). Catalysed by nucleoside-diphosphate kinase: ndk.
3. New starting compound: GDP => dGDP. dGDP + Thioredoxin disulfide + H2O <=> GDP + Thioredoxin (R02019, EC 1.17.4.1). Catalysed by ribonucleoside-diphosphate reductase alpha chain: nrdE1, nrdE.2; ribonucleoside-diphosphate reductase beta chain: nrdF1_1, nrdF1_2.
4. dGDP <=> dGTP. ATP + dGDP <=> ADP + dGTP (R01857, EC 2.7.4.6). Catalysed by nucleoside-diphosphate kinase: ndk.
5. New starting compound: CDP => dCDP. dCDP + Thioredoxin disulfide + H2O <=> Thioredoxin + CDP (R02024, EC 1.17.4.1). Catalysed by ribonucleoside-diphosphate reductase alpha chain: nrdE1, nrdE.2; ribonucleoside-diphosphate reductase beta chain: nrdF1_1, nrdF1_2.
6. dCDP => dCTP. ATP + dCDP <=> ADP + dCTP (R02326, EC 2.7.4.6). Catalysed by nucleoside-diphosphate kinase: ndk.
7. New starting compound: UDP => dUDP. dUDP + Thioredoxin disulfide + H2O <=> Thioredoxin + UDP (R02018, EC 1.17.4.1). Catalysed by ribonucleoside-diphosphate reductase alpha chain: nrdE1, nrdE.2; ribonucleoside-diphosphate reductase beta chain: nrdF1_1, nrdF1_2.
8. dUDP => dUTP. ATP + dUDP <=> ADP + dUTP (R02331, EC 2.7.4.6). Catalysed by nucleoside-diphosphate kinase: ndk.

Adenine ribonucleotide degradation, AMP => Urate (module M00958, partly present):
1. AMP => IMP. Reaction R00181. No gene is listed for this step.
2. IMP => Inosine. IMP + H2O <=> Inosine + Orthophosphate (R01126, EC 3.1.3.5). Catalysed by 5'-nucleotidase: yhcR (NCTC12191_01816).
3. From the substrate of step 1: AMP => Adenosine. AMP + H2O <=> Adenosine + Orthophosphate (R00183, EC 3.1.3.5). Catalysed by 5'-nucleotidase: yhcR.
4. Adenosine => Inosine. Adenosine + H2O <=> Inosine + Ammonia (R01560, EC 3.5.4.4). Catalysed by adenosine deaminase: add (NCTC12191_01948).
5. Inosine <=> Hypoxanthine. Inosine + Orthophosphate <=> Hypoxanthine + alpha-D-Ribose 1-phosphate (R01863, EC 2.4.2.1). Catalysed by purine-nucleoside phosphorylase: punA (NCTC12191_01487); purine-nucleoside phosphorylase: deoD2 (NCTC12191_01488).
6. Hypoxanthine => Xanthine. Reaction R01768 or R01769. No gene is listed for this step.
7. Xanthine => Urate. Reaction R02103 or R02107. No gene is listed for this step.

Guanine ribonucleotide degradation, GMP => Urate (module M00959, partly present):
1. GMP => Guanosine. GMP + H2O <=> Guanosine + Orthophosphate (R01227, EC 3.1.3.5). Catalysed by 5'-nucleotidase: yhcR.
2. Guanosine <=> Guanine. Guanosine + Orthophosphate <=> Guanine + alpha-D-Ribose 1-phosphate (R02147, EC 2.4.2.1). Catalysed by purine-nucleoside phosphorylase: punA; purine-nucleoside phosphorylase: deoD2.
3. Guanine => Xanthine. Reaction R01676. No gene is listed for this step.
4. Xanthine => Urate. Reaction R02103 or R02107. No gene is listed for this step.

Further reactions:
- D-Ribose 5-phosphate => 5-Phospho-alpha-D-ribose 1-diphosphate. ATP + D-Ribose 5-phosphate <=> AMP + 5-Phospho-alpha-D-ribose 1-diphosphate (R01049, EC 2.7.6.1). Catalysed by ribose-phosphate pyrophosphokinase: prs (NCTC12191_00544), prs2 (NCTC12191_01541).
- 1-(5'-Phosphoribosyl)-5-amino-4-imidazolecarboxamide <=> 5-Amino-4-imidazolecarboxyamide. 1-(5'-Phosphoribosyl)-5-amino-4-imidazolecarboxamide + Diphosphate <=> 5-Amino-4-imidazolecarboxyamide + 5-Phospho-alpha-D-ribose 1-diphosphate (R04378, EC 2.4.2.7). Catalysed by adenine phosphoribosyltransferase: apt (NCTC12191_01421).
- Hypoxanthine => IMP. IMP + Diphosphate <=> Hypoxanthine + 5-Phospho-alpha-D-ribose 1-diphosphate (R01132, EC 2.4.2.8). Catalysed by hypoxanthine phosphoribosyltransferase: hpt (NCTC12191_00589).
- Adenine <=> Deoxyadenosine. Deoxyadenosine + Orthophosphate <=> Adenine + 2-Deoxy-D-ribose 1-phosphate (R02557, EC 2.4.2.1). Catalysed by purine-nucleoside phosphorylase: punA; purine-nucleoside phosphorylase: deoD2.
- dAMP <=> dADP. ATP + dAMP <=> ADP + dADP (R01547, EC 2.7.4.3). Catalysed by adenylate kinase: adk.
- dAMP <=> Deoxyadenosine. dAMP + H2O <=> Deoxyadenosine + Orthophosphate (R02088, EC 3.1.3.5). Catalysed by 5'-nucleotidase: yhcR.
- Deoxyadenosine => Deoxyinosine. Deoxyadenosine + H2O <=> Deoxyinosine + Ammonia (R02556, EC 3.5.4.4). Catalysed by adenosine deaminase: add.
- Deoxyinosine <=> Hypoxanthine. Deoxyinosine + Orthophosphate <=> Hypoxanthine + 2-Deoxy-D-ribose 1-phosphate (R02748, EC 2.4.2.1). Catalysed by purine-nucleoside phosphorylase: punA; purine-nucleoside phosphorylase: deoD2.
- AMP <=> Adenine. AMP + Diphosphate <=> Adenine + 5-Phospho-alpha-D-ribose 1-diphosphate (R00190, EC 2.4.2.7). Catalysed by adenine phosphoribosyltransferase: apt.
- Adenosine <=> Adenine. Adenosine + Orthophosphate <=> Adenine + alpha-D-Ribose 1-phosphate (R01561, EC 2.4.2.1). Catalysed by purine-nucleoside phosphorylase: punA; purine-nucleoside phosphorylase: deoD2.
- Xanthine => Xanthosine 5'-phosphate. Xanthosine 5'-phosphate + Diphosphate <=> Xanthine + 5-Phospho-alpha-D-ribose 1-diphosphate (R02142, EC 2.4.2.22, 2.4.2.8). Catalysed by hypoxanthine phosphoribosyltransferase: hpt; xanthine phosphoribosyltransferase: xpt (NCTC12191_01553).
- Xanthosine 5'-phosphate => Xanthosine. Xanthosine 5'-phosphate + H2O <=> Xanthosine + Orthophosphate (R02719, EC 3.1.3.5). Catalysed by 5'-nucleotidase: yhcR.
- Xanthosine <=> Xanthine. Xanthosine + Orthophosphate <=> Xanthine + alpha-D-Ribose 1-phosphate (R02297, EC 2.4.2.1). Catalysed by purine-nucleoside phosphorylase: punA; purine-nucleoside phosphorylase: deoD2.
- Carbamoyl phosphate => HCO3- + Ammonia. ATP + Ammonia + HCO3- <=> ADP + Carbamoyl phosphate + H2O (R00150, EC 2.7.2.2). Catalysed by carbamate kinase: arcC1 (NCTC12191_00838), arcC (NCTC12191_01206).
- ATP => dATP. ATP + Formate <=> dATP + CO2 + H2O (R11634, EC 1.1.98.6). Catalysed by ribonucleoside-triphosphate reductase (formate): nrdD_1 (NCTC12191_00711).
- GMP => IMP. IMP + Ammonia + NADP+ <=> GMP + NADPH + H+ (R01134, EC 1.7.1.7). Catalysed by GMP reductase: guaC (NCTC12191_01551).
- Guanine => GMP. GMP + Diphosphate <=> Guanine + 5-Phospho-alpha-D-ribose 1-diphosphate (R01229, EC 2.4.2.22, 2.4.2.8). Catalysed by hypoxanthine phosphoribosyltransferase: hpt; xanthine phosphoribosyltransferase: xpt.
- dGTP => dGMP. dGTP + H2O <=> dGMP + Diphosphate (R01855, EC 3.6.1.-). Catalysed by XTP/dITP diphosphohydrolase: rdgB (NCTC12191_00144).
- dGMP <=> Deoxyguanosine. dGMP + H2O <=> Deoxyguanosine + Orthophosphate (R01968, EC 3.1.3.5). Catalysed by 5'-nucleotidase: yhcR.
- dGMP <=> dGDP. ATP + dGMP <=> ADP + dGDP (R02090, EC 2.7.4.8). Catalysed by guanylate kinase: gmk.
- N6-Succino-2-amino-2'-deoxyadenylate => dZMP. N6-Succino-2-amino-2'-deoxyadenylate <=> dZMP + Fumarate (R12851, EC 4.3.2.2). Catalysed by adenylosuccinate lyase: purB.
- dZMP => dZDP. dZMP + ATP <=> dZDP + ADP (R12852, EC 2.7.4.8). Catalysed by guanylate kinase: gmk.
- dZDP => dZTP. dZDP + ATP <=> dZTP + ADP (R12853, EC 2.7.4.6). Catalysed by nucleoside-diphosphate kinase: ndk.
- Deoxyguanosine <=> Guanine. Deoxyguanosine + Orthophosphate <=> Guanine + 2-Deoxy-D-ribose 1-phosphate (R01969, EC 2.4.2.1). Catalysed by purine-nucleoside phosphorylase: punA; purine-nucleoside phosphorylase: deoD2.
- GTP => Guanosine 3'-diphosphate 5'-triphosphate. ATP + GTP <=> AMP + Guanosine 3'-diphosphate 5'-triphosphate (R00429, EC 2.7.6.5). Catalysed by GTP diphosphokinase / guanosine-3',5'-bis(diphosphate) 3'-diphosphatase: relA (NCTC12191_00312); GTP pyrophosphokinase: yjbM (NCTC12191_01543).
- Guanosine 3',5'-bis(diphosphate) <=> GDP. Guanosine 3',5'-bis(diphosphate) + H2O <=> GDP + Diphosphate (R00336, EC 3.1.7.2). Catalysed by GTP diphosphokinase / guanosine-3',5'-bis(diphosphate) 3'-diphosphatase: relA.
- GTP => dGTP. GTP + Formate <=> dGTP + CO2 + H2O (R11633, EC 1.1.98.6). Catalysed by ribonucleoside-triphosphate reductase (formate): nrdD_1.
- IDP <=> ITP. ATP + IDP <=> ADP + ITP (R00722, EC 2.7.4.6). Catalysed by nucleoside-diphosphate kinase: ndk.
- ITP => IMP. ITP + H2O <=> IMP + Diphosphate (R00720, EC 3.6.1.66). Catalysed by XTP/dITP diphosphohydrolase: rdgB.
- ADP-ribose => D-Ribose 5-phosphate. ADP-ribose + H2O <=> AMP + D-Ribose 5-phosphate (R01054, EC 3.6.1.13, 3.6.1.-). Catalysed by ADP-ribose diphosphatase: nudF (NCTC12191_00079).
- alpha-D-Ribose 1-phosphate <=> D-Ribose 5-phosphate (R01057, EC 5.4.2.2, 5.4.2.7). Catalysed by phosphoglucomutase: pgcA (NCTC12191_01255), manB (NCTC12191_01704); phosphopentomutase: deoB (NCTC12191_01485).
- XTP => Xanthosine 5'-phosphate. XTP + H2O <=> Xanthosine 5'-phosphate + Diphosphate (R02720, EC 3.6.1.66). Catalysed by XTP/dITP diphosphohydrolase: rdgB.
- dIDP <=> dITP. ATP + dIDP <=> ADP + dITP (R03530, EC 2.7.4.6). Catalysed by nucleoside-diphosphate kinase: ndk.
- dITP => 2'-Deoxyinosine 5'-phosphate. dITP + H2O <=> 2'-Deoxyinosine 5'-phosphate + Diphosphate (R03531, EC 3.6.1.66). Catalysed by XTP/dITP diphosphohydrolase: rdgB.

Modules complete in this genome:
- De novo purine biosynthesis, PRPP + glutamine => IMP (M00048)
- Adenine ribonucleotide biosynthesis, IMP => ADP,ATP (M00049)
- Guanine ribonucleotide biosynthesis, IMP => GDP,GTP (M00050)
- Deoxyribonucleotide biosynthesis, ADP/GDP/CDP/UDP => dATP/dGTP/dCTP/dUTP (M00053)
- PRPP biosynthesis, ribose-5P => PRPP (M00005)
